Organism: Mus musculus (translated from human by orthology)
Evidence: text mining, prediction, high-throughput screens or automatic expansion of pathway diagrams; not curated as such by hand

Text-mined or predicted regulation:
1. Transcription factors without a cited paper, each regulates transcription of [this gene product]: Cebpa, Egr1, Esr1, Foxp1, Gata3, Hnf4a, Sox2, Stat1, Tfap2c [PAZAR, DoRothEA confidence D]

Target: Slc13a2
Identifier: Q9ES88
Protein name: Solute carrier family 13 member 2